AGORA2 Lachnospiraceae nov ERR1022386: Glutamate metabolism
Organism: Lachnospiraceae nov ERR1022386
6 reactions and 9 genes.
Reactions are grouped by the subsystem they have in other AGORA2 strains.

reaction | equation | compartment | EC | gene rule | PMID
ALATA_D: D-alanine transaminase | 2-Oxoglutarate + D-alanine <-> D-Glutamate + Pyruvate | cytoplasm | 2.6.1.21 | ERR1022386.contigs.RAST.CDS.2125 | -
GLUR: glutamate racemase | D-Glutamate <-> L-glutamate | cytoplasm | 5.1.1.3 | ERR1022386.contigs.RAST.CDS.2380 | -
GLNS: Glutamine Synthetase | ATP + L-glutamate + Ammonium -> ADP + L-glutamine + H+ + phosphate | cytoplasm | 6.3.1.2 | ERR1022386.contigs.RAST.CDS.2881 or ERR1022386.contigs.RAST.CDS.3011 | -
GLUN: glutaminase | L-glutamine + H2O -> L-glutamate + Ammonium | cytoplasm | 1.4.1.13, 1.4.7.1, 3.5.1.2, 3.5.1.38, 4.3.3.6, 6.3.4.2, 6.3.5.2, 6.3.5.4, 6.3.5.5 | ERR1022386.contigs.RAST.CDS.1579 or ERR1022386.contigs.RAST.CDS.130 or ERR1022386.contigs.RAST.CDS.1145 | -
GLUDy: glutamate dehydrogenase (NADP) | L-glutamate + H2O + NADP+ <-> 2-Oxoglutarate + H+ + NADPH + Ammonium | cytoplasm | 1.4.1.4 | ERR1022386.contigs.RAST.CDS.1692 | -
GLUOX: L-Glutamate:NADP+ oxidoreductase (transaminating) | 2 L-glutamate + NADP+ <-> 2-Oxoglutarate + L-glutamine + H+ + NADPH | cytoplasm | 1.4.1.13 | unknown gene and ERR1022386.contigs.RAST.CDS.2133 | -

Genes: ERR1022386.contigs.RAST.CDS.2125, ERR1022386.contigs.RAST.CDS.2881, ERR1022386.contigs.RAST.CDS.3011, ERR1022386.contigs.RAST.CDS.1692, ERR1022386.contigs.RAST.CDS.1579, ERR1022386.contigs.RAST.CDS.130, ERR1022386.contigs.RAST.CDS.1145, ERR1022386.contigs.RAST.CDS.2133, ERR1022386.contigs.RAST.CDS.2380